A KEGG organism pathway
Organism: Halohasta litchfieldiae (Prokaryotes > Archaea > Methanobacteriota > Halohasta)
Projected from a reference pathway through KEGG orthologs, so not all of it need apply to this organism.
Only part of this genome's gene assignments is listed here.

[Reactions]
Phosphatidylserine => Phosphatidylethanolamine. Phosphatidylserine <=> Phosphatidylethanolamine + CO2 (R02055, EC 4.1.1.65). Catalysed by phosphatidylserine decarboxylase: halTADL_1431, halTADL_3309.
sn-Glycero-3-phosphocholine => sn-Glycerol 3-phosphate + Choline. sn-Glycero-3-phosphocholine + H2O <=> Choline + sn-Glycerol 3-phosphate (R01030, EC 3.1.4.46). Catalysed by glycerophosphoryl diester phosphodiesterase: halTADL_1950, halTADL_2353.
Glycerone phosphate => sn-Glycerol 1-phosphate. sn-Glycerol 1-phosphate + NAD+ <=> Glycerone phosphate + NADH + H+ (R05679, EC 1.1.1.261). Catalysed by glycerol-1-phosphate dehydrogenase [NAD(P)+]: halTADL_0949.
sn-Glycerol 1-phosphate => 3-(O-Geranylgeranyl)-sn-glycerol 1-phosphate. Geranylgeranyl diphosphate + sn-Glycerol 1-phosphate <=> Diphosphate + 3-(O-Geranylgeranyl)-sn-glycerol 1-phosphate (R04158, EC 2.5.1.41). Catalysed by phosphoglycerol geranylgeranyltransferase: halTADL_1085.
3-(O-Geranylgeranyl)-sn-glycerol 1-phosphate => 2,3-Bis-(O-geranylgeranyl)-sn-glycerol 1-phosphate. Geranylgeranyl diphosphate + 3-(O-Geranylgeranyl)-sn-glycerol 1-phosphate <=> Diphosphate + 2,3-Bis-(O-geranylgeranyl)-sn-glycerol 1-phosphate (R04520, EC 2.5.1.42). Catalysed by geranylgeranylglycerol-phosphate geranylgeranyltransferase: halTADL_0012.
2,3-Bis-(O-geranylgeranyl)-sn-glycerol 1-phosphate => CDP-2,3-bis-(O-geranylgeranyl)-sn-glycerol. CTP + 2,3-Bis-(O-geranylgeranyl)-sn-glycerol 1-phosphate <=> Diphosphate + CDP-2,3-bis-(O-geranylgeranyl)-sn-glycerol (R08966, EC 2.7.7.67). Catalysed by CDP-2,3-bis-(O-geranylgeranyl)-sn-glycerol synthase: halTADL_3310.
CDP-2,3-bis-(O-geranylgeranyl)-sn-glycerol => 2,3-Bis-(O-geranylgeranyl)-sn-glycero-1-phospho-L-serine. CDP-2,3-bis-(O-geranylgeranyl)-sn-glycerol + L-Serine <=> CMP + 2,3-Bis-(O-geranylgeranyl)-sn-glycero-1-phospho-L-serine (R10255, EC 2.7.8.38). Catalysed by archaetidylserine synthase: halTADL_3140.
2,3-Bis-(O-geranylgeranyl)-sn-glycerol 1-phosphate => 2,3-Bis-(O-phytanyl)-sn-glycerol 1-phosphate. 2,3-Bis-(O-phytanyl)-sn-glycerol 1-phosphate + 8 NAD+ <=> 2,3-Bis-(O-geranylgeranyl)-sn-glycerol 1-phosphate + 8 NADH + 8 H+ (R10325, EC 1.3.1.101). Catalysed by digeranylgeranylglycerophospholipid reductase: halTADL_1048.
2,3-Bis-(O-geranylgeranyl)-sn-glycerol 1-phosphate => 2,3-Bis-(O-phytanyl)-sn-glycerol 1-phosphate. 2,3-Bis-(O-phytanyl)-sn-glycerol 1-phosphate + 8 NADP+ <=> 2,3-Bis-(O-geranylgeranyl)-sn-glycerol 1-phosphate + 8 NADPH + 8 H+ (R10326, EC 1.3.1.101). Catalysed by digeranylgeranylglycerophospholipid reductase: halTADL_1048.
2,3-Bis-(O-geranylgeranyl)-sn-glycerol 1-phosphate => 2,3-Bis-(O-phytanyl)-sn-glycerol 1-phosphate. 2,3-Bis-(O-phytanyl)-sn-glycerol 1-phosphate + Acceptor <=> 2,3-Bis-(O-geranylgeranyl)-sn-glycerol 1-phosphate + Reduced acceptor (R10331, EC 1.3.7.11). Catalysed by digeranylgeranylglycerophospholipid reductase: halTADL_1048.
Glycerone phosphate => sn-Glycerol 1-phosphate. sn-Glycerol 1-phosphate + NADP+ <=> Glycerone phosphate + NADPH + H+ (R05680, EC 1.1.1.261). Catalysed by glycerol-1-phosphate dehydrogenase [NAD(P)+]: halTADL_0949.
sn-Glycerol 3-phosphate <=> Glycerone phosphate. sn-Glycerol 3-phosphate + FAD <=> Glycerone phosphate + FADH2 (R00848, EC 1.1.5.3). Catalysed by glycerol-3-phosphate dehydrogenase: halTADL_2244, halTADL_2248, halTADL_2662; glycerol-3-phosphate dehydrogenase subunit B: halTADL_2247, halTADL_2663.
sn-Glycero-3-phosphoethanolamine => Ethanolamine + sn-Glycerol 3-phosphate. sn-Glycero-3-phosphoethanolamine + H2O <=> Ethanolamine + sn-Glycerol 3-phosphate (R01470, EC 3.1.4.46). Catalysed by glycerophosphoryl diester phosphodiesterase: halTADL_1950, halTADL_2353.
CDP-diacylglycerol => Phosphatidylglycerophosphate. CDP-diacylglycerol + sn-Glycerol 3-phosphate <=> CMP + Phosphatidylglycerophosphate (R01801, EC 2.7.8.5). Catalysed by CDP-diacylglycerol---glycerol-3-phosphate 3-phosphatidyltransferase: halTADL_2948.

This pathway is Glycerophospholipid metabolism - Halohasta litchfieldiae.
KEGG pathway hae00564
Class: Metabolism > Lipid metabolism
